AGORA2 Bacillus fordii DSM 16014, a genome-scale metabolic model of Bacillus fordii DSM 16014: subsystems with one or two reactions

1. 4 hydroxybenzoate carboxy lyase phenol forming
   4-hydroxybenzoate + proton ⇌ Carbon dioxide + Phenol  (cytosol)
   Genes: g.29556.CDS.3366
2. 4-Nitrophenyl phosphate phosphohydrolase, EC 3.1.3.1, 3.1.3.2, 3.1.3.41
   4-nitrophenyl phosphate(2-) + Water → proton + hydrogenphosphate + 4-Hydroxynitrobenzene, p-Nitrophenol  (cytosol)
   Genes: g.29556.CDS.2528
Subsystem: Aminobenzoate degradation

1. Cytochrome Cbb3 oxidase (Ubiquinol), EC 1.10.3.10
   4 proton [cytosol] + 0.5 O2 [cytosol] + Ubiquinol-8 [cytosol] → Water [cytosol] + 4 proton [extracellular space] + Ubiquinone-8 [cytosol]
   Genes: 1121090.3.4401_8.peg or 1121090.3.4402_7.peg or 1121090.3.4403_6.peg or 1121090.3.4404_5.peg
2. Inorganic Diphosphatase, EC 3.6.1.1
   Water + Diphosphate → proton + 2 hydrogenphosphate  (cytosol)
   Genes: g.29556.CDS.763
Subsystem: Oxidative phosphorylation

1. 3 phospho D glyceroyl phosphate alpha D glucose 1 phosphate 6 phosphotransferase
   3-Phospho-D-glyceroyl phosphate + D-Glucose 1-phosphate ⇌ 3-Phospho-D-glycerate + Alpha-D-Glucose 1,6-bisphosphate  (cytosol)
   Genes: g.29556.CDS.788
2. maltose trehalose isomerase, EC 5.4.99.16
   Trehalose ⇌ Maltose  (cytosol)
   Genes: g.29556.CDS.193 or g.29556.CDS.70
Subsystem: Starch and sucrose metabolism

1. galactarate dehydratase, EC 4.2.1.42
   D-Galactarate → 5-Dehydro-4-deoxy-D-glucarate + Water  (cytosol)
   Genes: g.29556.CDS.2999
Subsystem: Ascorbate and aldarate metabolism

1. glutamyl-tRNA reductase, EC 1.2.1.70
   L-Glutamyl-tRNA(Glu) + proton + Nicotinamide adenine dinucleotide phosphate - reduced → L-Glutamate 1-semialdehyde + Nicotinamide adenine dinucleotide phosphate + tRNA (Glu)  (cytosol)
   Genes: g.29556.CDS.1386 or g.29556.CDS.3321
2. Glutamyl-tRNA synthetase, EC 6.1.1.17
   ATP + L-glutamate + tRNA (Glu) → AMP + L-Glutamyl-tRNA(Glu) + Diphosphate  (cytosol)
   Genes: g.29556.CDS.722
Subsystem: tRNA Charging

1. GTP Cyclohydrolase I, EC 3.5.4.16
   GTP + Water → 7,8-dihydroneopterin 3-triphosphate(4-) + Formate + proton  (cytosol)
   Genes: 1121090.3.1561_1.peg or 1121090.3.2110_1.peg
Subsystem: Tetrahydrobiopterin metabolism

1. Carboxylic Acid Dissociation, EC 4.2.1.1
   Carbon dioxide + Water ⇌ proton + Bicarbonate  (cytosol)
   Genes: g.29556.CDS.3540
2. Peroxidase (Multiple Substrates), EC 1.11.1.21, 1.11.1.6, 1.11.1.7
   Hydrogen peroxide + methanol → formaldehyde + 2 Water  (cytosol)
   Genes: g.29556.CDS.1949 or g.29556.CDS.2194 or g.29556.CDS.4584
Subsystem: Miscellaneous

1. isochorismatase, EC 3.3.2.1
   Water + Isochorismate → 2,3-Dihydro-2,3-dihydroxybenzoate + Pyruvate  (cytosol)
   Genes: g.29556.CDS.2408
2. Isochorismate pyruvate-lyase (salicylate-forming), EC 4.1.99.-
   Isochorismate → Pyruvate + Salicylic acid, o-Hydroxybenzoic acid  (cytosol)
   Genes: g.29556.CDS.181
Subsystem: Biosynthesis of siderophore group nonribosomal peptides

1. 3-deoxy-manno-octulosonate cytidylyltransferase, EC 2.7.7.38
   CTP + 3-Deoxy-D-manno-2-octulosonate → CMP-3-deoxy-D-manno-octulosonate + Diphosphate  (cytosol)
   Genes: g.29556.CDS.4443
Subsystem: Lipopolysaccharide biosynthesis

1. 3-Sulfoalanine Carboxy-Lyase, EC 4.1.1.15, 4.1.1.29
   L-cysteate(1-) + proton → Carbon dioxide + Taurine  (cytosol)
   Genes: g.29556.CDS.3716 or g.29556.CDS.3281
Subsystem: Taurine and hypotaurine metabolism

1. Malonate decarboxylase, EC 4.1.1.89
   Malonate + proton → Acetate + Carbon dioxide  (cytosol)
   Genes: g.29556.CDS.2581 and g.29556.CDS.2851 and g.29556.CDS.2789 and g.29556.CDS.2504 and g.29556.CDS.2306 and g.29556.CDS.2789 and g.29556.CDS.2203
2. Peptide-methionine thioredoxin-disulfide S-oxidoreductase
   Water + Peptide-L-methionine + Oxidized thioredoxin ⇌ Peptide-L-methionine (R)-S-oxide + Reduced thioredoxin  (cytosol)
   Genes: g.29556.CDS.2273
Subsystem: Others

1. Mevalonate Kinase (ATP) Cytosol
   ATP + (R)-mevalonate → (R)-5-phosphonatomevalonate(3-) + ADP + proton  (cytosol)
   Genes: g.29556.CDS.3952
Subsystem: Squalene and cholesterol synthesis

1. Spore photoproduct lyase (EC 4.1.99.-)
   2-Methylnaphthalene + Fumarate → Naphthyl-2-methyl-succinic acid  (cytosol)
   Genes: g.29556.CDS.181
2. Acetyl-CoA:acetoacetyl-CoA transferase, alpha subunit (EC 2.8.3.8), EC 2.8.3.-
   Naphthyl-2-methyl-succinic acid + Succinyl-CoA ⇌ Naphthyl-2-methyl-succinyl-CoA + Succinate  (cytosol)
   Genes: g.29556.CDS.508 and (g.29556.CDS.1383 or g.29556.CDS.334)
Subsystem: Naphthalene degradation

1. (2R)-O-phospho-3-sulfolactate sulfo-lyase, EC 4.4.1.19
   (2R)-O-phospho-3-sulfolactic acid ⇌ proton + Phosphoenolpyruvate + Sulfite  (cytosol)
   Genes: g.29556.CDS.3250
Subsystem: Methane metabolism

1. Raffinose galactohydrolase, EC 3.2.1.22
   Water + Raffinose → D-Galactose + Sucrose  (cytosol)
2. sucrose hydrolyzing enzyme, EC 3.2.1.26
   Water + Sucrose → D-Fructose + D-glucose  (cytosol)
Subsystem: Plant polysaccharide degradation

1. Retinol Dehydrogenase (All-Trans), EC 1.1.1.1, 1.1.1.105
   Nicotinamide adenine dinucleotide + All-trans-Retinol ⇌ proton + Nicotinamide adenine dinucleotide - reduced + All-trans-Retinal  (cytosol)
   Genes: g.29556.CDS.714 or g.29556.CDS.3202 or g.29556.CDS.1701 or g.29556.CDS.3921 or g.29556.CDS.1521 or g.29556.CDS.3954 or g.29556.CDS.2428 or g.29556.CDS.2540
Subsystem: Vitamin A metabolism

1. RE1944, EC 2.3.1.65
   ATP + Lipoate ⇌ lipoyl-AMP(1-) + Diphosphate  (cytosol)
   Genes: g.29556.CDS.75 or g.29556.CDS.4127 or g.29556.CDS.2740
Subsystem: Lipoate metabolism

1. Se-Adenosylselenohomocysteine Hydrolase, EC 3.3.1.1
   Water + Se-Adenosylselenohomocysteine → Adenosine + Selenohomocysteine  (cytosol)
   Genes: g.29556.CDS.2408
Subsystem: Selenoamino acid metabolism

1. DTDPglucose 4, 6-Dehydratase, EC 4.2.1.46
   dTDP-glucose(2-) → dTDP-4-dehydro-6-deoxy-alpha-D-glucose(2-) + Water  (cytosol)
   Genes: g.29556.CDS.2999
Subsystem: Nucleotide sugar metabolism

1. Alcohol Dehydrogenase Bile Acid Biosynthesis
   Nicotinamide adenine dinucleotide + 5beta-cholestane-3alpha,7alpha,26-triol ⇌ proton + Nicotinamide adenine dinucleotide - reduced + 3alpha,7alpha-dihydroxy-5beta-cholestan-26-al  (cytosol)
   Genes: g.29556.CDS.1701 or g.29556.CDS.3202 or g.29556.CDS.714 or g.29556.CDS.3954 or g.29556.CDS.1521 or g.29556.CDS.3921 or g.29556.CDS.2540 or g.29556.CDS.2428
Subsystem: Bile acid synthesis